Organism: Vibrio sinensis. Proteins placed by automatic annotation (unreviewed entries).

Sub-pathway: N-formimidoyl-L-glutamate from L-histidine
Step 1 of 3: histidine ammonia-lyase (EC 4.3.1.3). Genes: hutH (DZ860_07300, A0A3A6QJE7)
  L-histidine = trans-urocanate + NH4(+) [RHEA:21232]
Step 2 of 3: urocanate hydratase (EC 4.2.1.49). Genes: hutU (DZ860_07295, A0A3A6QWU7)
  4-imidazolone-5-propanoate = trans-urocanate + H2O [RHEA:13101]
Step 3 of 3: imidazolonepropionase (EC 3.5.2.7). Genes: hutI (DZ860_07285, A0A3A6QVX5)
  4-imidazolone-5-propanoate + H2O = N-formimidoyl-L-glutamate [RHEA:23660]

Sub-pathway: L-glutamate from N-formimidoyl-L-glutamate (hydrolase route)
Step 1 of 1: formimidoylglutamase (EC 3.5.3.8). Genes: hutG (DZ860_07290, A0A3A6QNU8)
  N-formimidoyl-L-glutamate + H2O = formamide + L-glutamate [RHEA:22492]

Pathway: L-histidine degradation into L-glutamate (amino-acid degradation) in Vibrio sinensis.
